AGORA2 Eggerthella lenta DSM 11863: Glutathione metabolism
Organism: Eggerthella lenta DSM 11863
4 reactions and 10 genes.

reaction | equation | compartment | EC | gene rule | PMID
Alanyl Aminopeptidase (Cys-Gly) | L-cysteinylglycine + H2O -> L-cysteine + Glycine | cytosol | 3.4.11.1, 3.4.11.2, 3.4.11.23, 3.4.13.-, 3.4.13.18 | (Eggerthella_lenta_DSM11863.CDS.196_CDS or Eggerthella_lenta_DSM11863.CDS.196 or Eggerthella_lenta_DSM11863.CDS.541_CDS or Eggerthella_lenta_DSM11863.CDS.541) or (Eggerthella_lenta_DSM11863.CDS.2384_CDS or Eggerthella_lenta_DSM11863.CDS.2367 or Eggerthella_lenta_DSM11863.CDS.2384 or Eggerthella_lenta_DSM11863.CDS.2367_CDS) | -
Gamma-glutamyltransferase | L-cysteinylglycine + L-glutamate -> Reduced glutathione + H2O | cytosol | 2.3.2.2 | - | -
Glutathione: 15-HPETE oxidoreductase | 15(S)-HPETE(1-) + 2 Reduced glutathione <-> Oxidized glutathione + H2O + (15S)-15-Hydroxy-5,8,11-cis-13-trans-eicosatetraenoate | cytosol | - | Eggerthella_lenta_DSM11863.CDS.1451_CDS or Eggerthella_lenta_DSM11863.CDS.1451 | -
Glutathione Peroxidase | 2 Reduced glutathione + Hydrogen peroxide -> Oxidized glutathione + 2 H2O | cytosol | 1.11.1.9 | (Eggerthella_lenta_DSM11863.CDS.1451 or Eggerthella_lenta_DSM11863.CDS.1451_CDS) or (Eggerthella_lenta_DSM11863.CDS.1451 or Eggerthella_lenta_DSM11863.CDS.1451_CDS) | -

Genes: Eggerthella_lenta_DSM11863.CDS.196_CDS, Eggerthella_lenta_DSM11863.CDS.196, Eggerthella_lenta_DSM11863.CDS.541_CDS, Eggerthella_lenta_DSM11863.CDS.541, Eggerthella_lenta_DSM11863.CDS.2384_CDS, Eggerthella_lenta_DSM11863.CDS.2367, Eggerthella_lenta_DSM11863.CDS.2384, Eggerthella_lenta_DSM11863.CDS.2367_CDS, Eggerthella_lenta_DSM11863.CDS.1451_CDS, Eggerthella_lenta_DSM11863.CDS.1451